CDP-diacylglycerol biosynthesis in Streptomyces griseofuscus

Class: Phospholipid metabolism. Proteins placed by automatic annotation (unreviewed entries).

Sub-pathway: CDP-diacylglycerol from sn-glycerol 3-phosphate
Step 3 of 3: phosphatidate cytidylyltransferase (EC 2.7.7.41). Genes: CQW44_27715 (A0A3R8RXH3)
  a 1,2-diacyl-sn-glycero-3-phosphate + CTP + H(+) = a CDP-1,2-diacyl-sn-glycerol + diphosphate [RHEA:16229]
